Organism: Dioscorea dumetorum
Source: MapMan bin assignment (PLAZA 5.0)

Somatic topoisomerase VI complex (3):
DDU014G0018, DDU047G0017, DDU550G0254

MapMan bin: Cell cycle organisation > DNA replication > endoreduplication
Identifier: 13.2.6
Parent bin: Cell cycle organisation > DNA replication
Child terms with annotated genes: Cell cycle organisation > DNA replication > endoreduplication > somatic DNA topoisomerase VI complex (3)
